Phytohormone action > gibberellin > perception and signal transduction > signal transducer (DELLA)
Schrenkiella parvula, MapMan bin assignment (PLAZA 5.0)

Identifier: 11.6.2.2
Parent bin: Phytohormone action > gibberellin > perception and signal transduction

Genes assigned to this bin (4):
- Sp2g13010
- Sp3g02450
- Sp5g21380
- Sp6g26730
